Organism: Zostera marina
Source: MapMan bin assignment (PLAZA 5.0)

Genes assigned to this bin (1):
- Zosma03g33170

MapMan bin: Protein homeostasis > autophagy > nucleation complexes > complex-I component ATG14
Identifier: 19.3.2.5
Parent bin: Protein homeostasis > autophagy > nucleation complexes
